UDP-alpha-D-xylose biosynthesis in Rhynchophorus ferrugineus

Class: Nucleotide-sugar biosynthesis. Proteins placed by automatic annotation (unreviewed entries).

Sub-pathway: UDP-alpha-D-xylose from UDP-alpha-D-glucuronate
Step 1 of 1: UDP-glucuronate decarboxylase (EC 4.1.1.35). Genes: GWI33_017673 (A0A834HUV4)
  UDP-alpha-D-glucuronate + H(+) = UDP-alpha-D-xylose + CO2 [RHEA:23916]
